Galactose metabolism - Corynebacterium hindlerae
KEGG pathway chin00052
Organism: Corynebacterium hindlerae (Prokaryotes > Bacteria > Actinomycetota > Corynebacterium)
Projected from a reference pathway through KEGG orthologs, so not all of it need apply to this organism.
Class: Metabolism > Carbohydrate metabolism

[UDP-Galf biosynthesis, UDP-Glc => UDP-Galf (module M01004, complete in this genome)]
1. UDP-glucose <=> UDP-alpha-D-galactose (R00291, EC 5.1.3.2). Catalysed by UDP-glucose 4-epimerase: J5O04_02905, galE (J5O04_07285).
2. UDP-alpha-D-galactose <=> UDP-alpha-D-galactofuranose (R00505, EC 5.4.99.9). Catalysed by UDP-galactopyranose mutase: glf (J5O04_00505).

[Further reactions]
* alpha-D-Galactose => alpha-D-Galactose 1-phosphate. ATP + alpha-D-Galactose <=> ADP + alpha-D-Galactose 1-phosphate (R01092, EC 2.7.1.6). Catalysed by galactokinase: J5O04_10100.
* D-Tagatose 6-phosphate <=> D-Tagatose 1,6-bisphosphate. D-Tagatose 6-phosphate + ATP <=> D-Tagatose 1,6-bisphosphate + ADP (R03236, EC 2.7.1.11). Catalysed by ATP-dependent phosphofructokinase / diphosphate-dependent phosphofructokinase: J5O04_09160.
* alpha-D-Glucose <=> alpha-D-Glucose 6-phosphate. ATP + alpha-D-Glucose <=> ADP + alpha-D-Glucose 6-phosphate (R01786, EC 2.7.1.2). Catalysed by glucokinase: J5O04_09865, J5O04_11435.
* Sucrose => D-Glucose + D-Fructose. Sucrose + H2O <=> D-Fructose + D-Glucose (R00801, EC 3.2.1.20, 3.2.1.26). Catalysed by alpha-glucosidase: J5O04_03605; beta-fructofuranosidase: J5O04_06200.
* Raffinose => Melibiose. Raffinose + H2O <=> Melibiose + D-Fructose (R02410, EC 3.2.1.26). Catalysed by beta-fructofuranosidase: J5O04_06200.
* Stachyose => D-Gal alpha 1->6D-Gal alpha 1->6D-Glucose. Stachyose + H2O <=> D-Gal alpha 1->6D-Gal alpha 1->6D-Glucose + D-Fructose (R03635, EC 3.2.1.26). Catalysed by beta-fructofuranosidase: J5O04_06200.
* D-Glucose 1-phosphate <=> UDP-glucose. UTP + D-Glucose 1-phosphate <=> Diphosphate + UDP-glucose (R00289, EC 2.7.7.9). Catalysed by UTP--glucose-1-phosphate uridylyltransferase: J5O04_05480.
* D-Glucose 1-phosphate <=> alpha-D-Glucose 6-phosphate (R00959, EC 5.4.2.2). Catalysed by phosphoglucomutase: J5O04_11660.

[Modules complete in this genome]
* UDP-Galf biosynthesis, UDP-Glc => UDP-Galf (M01004)
